Lipoprotein biosynthesis (diacylglyceryl transfer) in Methylocapsa palsarum

Class: Protein modification. Proteins placed by automatic annotation (unreviewed entries).

Member: phosphatidylglycerol--prolipoprotein diacylglyceryl transferase (EC 2.5.1.145). Genes: lgt (SAMN05444581_10724, A0A1I3Z2C1)
  L-cysteinyl-[prolipoprotein] + a 1,2-diacyl-sn-glycero-3-phospho-(1'-sn-glycerol) = an S-1,2-diacyl-sn-glyceryl-L-cysteinyl-[prolipoprotein] + sn-glycerol 1-phosphate + H(+) [RHEA:56712]
